A KEGG organism pathway
Organism: Alkalihalobacillus sp. LMS39 (Prokaryotes > Bacteria > Bacilli > Alkalihalobacillus)
The steps and any description are KEGG's general ones. This genome's genes are matched to them by orthology.

Interactions and regulation (reference wiring, genes placed by orthology):
- Key: -> activation, -| inhibition, => induced expression, =| repressed expression, --- binding, -+- dissociation, ..> indirect effect, -/- lost interaction, ... state change.
- MM271_14220 [MMAB] -> Cob(II)alamin (binding/association)
- Cobamide coenzyme -> scpA/MM271_18895 [MUT]
- Cobamide coenzyme --- meaB
- meaB --- scpA/MM271_18895 [MUT]

Genes:
- MM271_14220: cob(I)yrinic acid a,c-diamide adenosyltransferase [K00798; EC 2.5.1.17]
- meaB (MM271_18885): methylmalonyl Co-A mutase-associated GTPase MeaB [K07588; EC 3.6.5.-]
- scpA (MM271_18890): methylmalonyl-CoA mutase [K01847; EC 5.4.99.2]
- MM271_18895: acyl-CoA mutase large subunit family protein [K01847; EC 5.4.99.2]
- metH (MM271_14025): methionine synthase [K00548; EC 2.1.1.13]

The pathway described above: Cobalamin transport and metabolism - Alkalihalobacillus sp. LMS39
KEGG pathway alkl04980
Class: Organismal Systems > Digestive system
